Organism: Brassica oleracea
Source: MapMan bin assignment (PLAZA 5.0)

Genes assigned to this bin (2):
- BolC2t06672H
- BolC3t13286H

MapMan bin: Protein modification > glycosylation > N-linked glycosylation > complex N-glycan maturation > class-II alpha-mannosidase II
Identifier: 18.1.1.6.4
Parent bin: Protein modification > glycosylation > N-linked glycosylation > complex N-glycan maturation
